Organism: Zoysia pacifica
Source: PlantRegMap (part 1 of 2)

Genes with the motif in their promoter (1087):
Zpz_sc00001.1.g00670.1.sm.mkhc, Zpz_sc00001.1.g00890.1.am.mk, Zpz_sc00001.1.g00900.1.am.mk, Zpz_sc00001.1.g01460.1.sm.mkhc, Zpz_sc00001.1.g02190.1.am.mk, Zpz_sc00001.1.g02990.1.sm.mkhc, Zpz_sc00003.1.g01170.1.sm.mkhc, Zpz_sc00004.1.g00890.1.sm.mkhc, Zpz_sc00004.1.g01680.1.sm.mkhc, Zpz_sc00004.1.g01690.1.am.mk, Zpz_sc00005.1.g00050.1.am.mk, Zpz_sc00006.1.g00050.1.am.mk, Zpz_sc00006.1.g00620.1.am.mk, Zpz_sc00007.1.g00260.1.am.mk, Zpz_sc00007.1.g00940.1.sm.mk, Zpz_sc00007.1.g01240.1.am.mk, Zpz_sc00007.1.g01250.1.am.mk, Zpz_sc00008.1.g00080.1.am.mkhc, Zpz_sc00008.1.g00090.1.sm.mk, Zpz_sc00008.1.g00270.1.sm.mkhc, Zpz_sc00008.1.g00880.1.am.mk, Zpz_sc00008.1.g00900.1.sm.mkhc, Zpz_sc00008.1.g00980.1.am.mk, Zpz_sc00008.1.g01170.1.am.mk, Zpz_sc00009.1.g00130.1.sm.mk,
Zpz_sc00009.1.g00160.1.am.mk, Zpz_sc00010.1.g00110.1.am.mk, Zpz_sc00010.1.g00450.1.am.mk, Zpz_sc00012.1.g00600.1.am.mk, Zpz_sc00013.1.g00640.1.am.mk, Zpz_sc00013.1.g00800.1.am.mk, Zpz_sc00013.1.g00830.1.sm.mkhc, Zpz_sc00014.1.g00020.1.am.mk, Zpz_sc00015.1.g00140.1.sm.mk, Zpz_sc00015.1.g00630.1.am.mk, Zpz_sc00016.1.g01380.1.am.mk, Zpz_sc00017.1.g00270.1.am.mk, Zpz_sc00017.1.g00280.1.am.mk, Zpz_sc00017.1.g00720.1.am.mk, Zpz_sc00018.1.g00250.1.am.mk, Zpz_sc00019.1.g00020.1.sm.mk, Zpz_sc00019.1.g00230.1.sm.mkhc, Zpz_sc00019.1.g00320.1.am.mk, Zpz_sc00019.1.g00500.1.sm.mkhc, Zpz_sc00020.1.g00020.1.am.mk, Zpz_sc00020.1.g00520.1.am.mk, Zpz_sc00022.1.g00190.1.am.mk, Zpz_sc00027.1.g00040.1.am.mk, Zpz_sc00027.1.g00760.1.sm.mkhc, Zpz_sc00028.1.g00450.1.am.mk,
Zpz_sc00029.1.g00410.1.sm.mkhc, Zpz_sc00029.1.g00990.1.sm.mk, Zpz_sc00030.1.g00740.1.am.mk, Zpz_sc00031.1.g00350.1.am.mk, Zpz_sc00031.1.g00700.1.am.mk, Zpz_sc00032.1.g00130.1.am.mkhc, Zpz_sc00032.1.g00240.1.am.mk, Zpz_sc00032.1.g00500.1.am.mk, Zpz_sc00032.1.g00550.1.sm.mk, Zpz_sc00033.1.g00070.1.sm.mk, Zpz_sc00033.1.g00340.1.am.mk, Zpz_sc00033.1.g00660.1.am.mkhc, Zpz_sc00033.1.g00750.1.am.mk, Zpz_sc00033.1.g00860.1.sm.mkhc, Zpz_sc00034.1.g00200.1.am.mk, Zpz_sc00035.1.g00390.1.sm.mkhc, Zpz_sc00035.1.g00440.1.am.mk, Zpz_sc00035.1.g00450.1.sm.mk, Zpz_sc00035.1.g00720.1.am.mk, Zpz_sc00036.1.g00060.1.sm.mkhc, Zpz_sc00041.1.g00100.1.am.mk, Zpz_sc00042.1.g00190.1.am.mk, Zpz_sc00042.1.g00300.1.sm.mkhc, Zpz_sc00043.1.g00160.1.am.mkhc, Zpz_sc00045.1.g00500.1.am.mk,
Zpz_sc00046.1.g00280.1.sm.mkhc, Zpz_sc00046.1.g00620.1.sm.mk, Zpz_sc00046.1.g00790.1.sm.mk, Zpz_sc00047.1.g00080.1.am.mk, Zpz_sc00047.1.g00410.1.am.mk, Zpz_sc00052.1.g00340.1.am.mk, Zpz_sc00055.1.g00270.1.sm.mkhc, Zpz_sc00055.1.g00590.1.sm.mk, Zpz_sc00056.1.g00390.1.am.mk, Zpz_sc00057.1.g00170.1.am.mk, Zpz_sc00058.1.g00140.1.am.mk, Zpz_sc00058.1.g00190.1.sm.mkhc, Zpz_sc00059.1.g00050.1.sm.mk, Zpz_sc00060.1.g00240.1.am.mk, Zpz_sc00060.1.g00420.1.sm.mkhc, Zpz_sc00060.1.g00590.1.am.mk, Zpz_sc00060.1.g00630.1.sm.mkhc, Zpz_sc00060.1.g00640.1.sm.mkhc, Zpz_sc00061.1.g00010.1.am.mk, Zpz_sc00061.1.g00270.1.sm.mk, Zpz_sc00063.1.g00420.1.am.mk, Zpz_sc00068.1.g00080.1.sm.mk, Zpz_sc00068.1.g00200.1.am.mkhc, Zpz_sc00070.1.g00160.1.sm.mk, Zpz_sc00072.1.g00210.1.am.mk,
Zpz_sc00072.1.g00540.1.am.mk, Zpz_sc00074.1.g00600.1.am.mk, Zpz_sc00074.1.g00710.1.am.mk, Zpz_sc00076.1.g00050.1.am.mk, Zpz_sc00077.1.g00030.1.sm.mkhc, Zpz_sc00077.1.g00300.1.sm.mk, Zpz_sc00080.1.g00300.1.am.mk, Zpz_sc00080.1.g00430.1.sm.mkhc, Zpz_sc00083.1.g00080.1.sm.mk, Zpz_sc00085.1.g00070.1.sm.mk, Zpz_sc00087.1.g00090.1.sm.mk, Zpz_sc00088.1.g00420.1.am.mk, Zpz_sc00090.1.g00450.1.sm.mk, Zpz_sc00090.1.g00460.1.sm.mkhc, Zpz_sc00091.1.g00560.1.sm.mkhc, Zpz_sc00092.1.g00200.1.sm.mk, Zpz_sc00094.1.g00050.1.am.mk, Zpz_sc00095.1.g00520.1.sm.mk, Zpz_sc00095.1.g00630.1.sm.mk, Zpz_sc00095.1.g00680.1.sm.mk, Zpz_sc00096.1.g00100.1.sm.mk, Zpz_sc00097.1.g00480.1.sm.mk, Zpz_sc00097.1.g00770.1.sm.mk, Zpz_sc00099.1.g00150.1.sm.mk, Zpz_sc00102.1.g00100.1.am.mk,
Zpz_sc00103.1.g00160.1.sm.mkhc, Zpz_sc00103.1.g00240.1.am.mk, Zpz_sc00107.1.g00030.1.am.mk, Zpz_sc00107.1.g00210.1.sm.mkhc, Zpz_sc00108.1.g00430.1.sm.mkhc, Zpz_sc00109.1.g00050.1.sm.mk, Zpz_sc00109.1.g00360.1.sm.mk, Zpz_sc00111.1.g00340.1.am.mkhc, Zpz_sc00113.1.g00040.1.am.mk, Zpz_sc00117.1.g00020.1.am.mk, Zpz_sc00119.1.g00050.1.am.mk, Zpz_sc00119.1.g00060.1.am.mk, Zpz_sc00120.1.g00100.1.sm.mkhc, Zpz_sc00120.1.g00200.1.sm.mkhc, Zpz_sc00121.1.g00470.1.am.mkhc, Zpz_sc00121.1.g00600.1.sm.mkhc, Zpz_sc00121.1.g00640.1.sm.mkhc, Zpz_sc00127.1.g00270.1.am.mk, Zpz_sc00128.1.g00060.1.am.mk, Zpz_sc00130.1.g00160.1.am.mk, Zpz_sc00131.1.g00100.1.am.mk, Zpz_sc00133.1.g00180.1.sm.mk, Zpz_sc00133.1.g00190.1.am.mk, Zpz_sc00134.1.g00530.1.am.mkhc, Zpz_sc00137.1.g00280.1.sm.mk,
Zpz_sc00139.1.g00090.1.am.mk, Zpz_sc00140.1.g00400.1.am.mkhc, Zpz_sc00140.1.g00470.1.sm.mkhc, Zpz_sc00140.1.g00480.1.am.mk, Zpz_sc00141.1.g00050.1.am.mk, Zpz_sc00141.1.g00110.1.sm.mk, Zpz_sc00142.1.g00440.1.am.mk, Zpz_sc00145.1.g00430.1.am.mk, Zpz_sc00145.1.g00440.1.am.mk, Zpz_sc00148.1.g00410.1.am.mkhc, Zpz_sc00149.1.g00320.1.am.mk, Zpz_sc00150.1.g00330.1.sm.mkhc, Zpz_sc00151.1.g00020.1.am.mk, Zpz_sc00151.1.g00120.1.sm.mkhc, Zpz_sc00152.1.g00230.1.am.mk, Zpz_sc00153.1.g00210.1.am.mk, Zpz_sc00155.1.g00280.1.sm.mkhc, Zpz_sc00158.1.g00050.1.am.mk, Zpz_sc00161.1.g00050.1.sm.mk, Zpz_sc00161.1.g00420.1.am.mk, Zpz_sc00162.1.g00230.1.am.mk, Zpz_sc00163.1.g00070.1.am.mk, Zpz_sc00169.1.g00130.1.am.mk, Zpz_sc00172.1.g00240.1.am.mk, Zpz_sc00174.1.g00020.1.sm.mkhc,
Zpz_sc00174.1.g00030.1.am.mk, Zpz_sc00178.1.g00050.1.am.mk, Zpz_sc00179.1.g00220.1.am.mk, Zpz_sc00179.1.g00250.1.am.mkhc, Zpz_sc00181.1.g00470.1.am.mk, Zpz_sc00181.1.g00580.1.am.mk, Zpz_sc00183.1.g00270.1.am.mkhc, Zpz_sc00187.1.g00630.1.am.mk, Zpz_sc00187.1.g00640.1.sm.mkhc, Zpz_sc00188.1.g00540.1.am.mk, Zpz_sc00188.1.g00550.1.am.mk, Zpz_sc00191.1.g00080.1.sm.mkhc, Zpz_sc00192.1.g00120.1.sm.mk, Zpz_sc00192.1.g00240.1.sm.mkhc, Zpz_sc00196.1.g00580.1.am.mk, Zpz_sc00198.1.g00020.1.sm.mk, Zpz_sc00203.1.g00010.1.sm.mk, Zpz_sc00203.1.g00080.1.sm.mk, Zpz_sc00203.1.g00100.1.am.mk, Zpz_sc00206.1.g00160.1.am.mk, Zpz_sc00208.1.g00450.1.am.mk, Zpz_sc00209.1.g00420.1.sm.mkhc, Zpz_sc00210.1.g00190.1.sm.mkhc, Zpz_sc00211.1.g00060.1.am.mk, Zpz_sc00213.1.g00260.1.am.mk,
Zpz_sc00214.1.g00160.1.am.mk, Zpz_sc00217.1.g00310.1.am.mk, Zpz_sc00220.1.g00300.1.am.mk, Zpz_sc00223.1.g00480.1.am.mk, Zpz_sc00223.1.g00490.1.sm.mk, Zpz_sc00223.1.g00540.1.sm.mkhc, Zpz_sc00227.1.g00060.1.am.mk, Zpz_sc00227.1.g00330.1.am.mk, Zpz_sc00227.1.g00340.1.am.mk, Zpz_sc00227.1.g00380.1.am.mk, Zpz_sc00228.1.g00200.1.sm.mkhc, Zpz_sc00232.1.g00020.1.am.mk, Zpz_sc00233.1.g00070.1.sm.mk, Zpz_sc00234.1.g00030.1.am.mk, Zpz_sc00234.1.g00170.1.sm.mkhc, Zpz_sc00234.1.g00290.1.am.mk, Zpz_sc00235.1.g00360.1.sm.mk, Zpz_sc00236.1.g00050.1.am.mk, Zpz_sc00238.1.g00020.1.sm.mk, Zpz_sc00239.1.g00210.1.am.mk, Zpz_sc00239.1.g00230.1.sm.mkhc, Zpz_sc00240.1.g00190.1.am.mk, Zpz_sc00241.1.g00280.1.am.mk, Zpz_sc00243.1.g00080.1.sm.mkhc, Zpz_sc00243.1.g00140.1.am.mk,
Zpz_sc00244.1.g00040.1.am.mk, Zpz_sc00245.1.g00270.1.am.mk, Zpz_sc00246.1.g00040.1.am.mk, Zpz_sc00247.1.g00010.1.am.mk, Zpz_sc00257.1.g00090.1.am.mk, Zpz_sc00259.1.g00150.1.am.mk, Zpz_sc00259.1.g00470.1.sm.mk, Zpz_sc00263.1.g00240.1.es.mkhc, Zpz_sc00263.1.g00410.1.sm.mkhc, Zpz_sc00264.1.g00200.1.am.mk, Zpz_sc00264.1.g00380.1.am.mk, Zpz_sc00267.1.g00370.1.am.mk, Zpz_sc00268.1.g00130.1.sm.mk, Zpz_sc00268.1.g00270.1.sm.mkhc, Zpz_sc00271.1.g00070.1.am.mk, Zpz_sc00274.1.g00300.1.am.mk, Zpz_sc00274.1.g00370.1.am.mk, Zpz_sc00275.1.g00050.1.sm.mkhc, Zpz_sc00276.1.g00120.1.am.mkhc, Zpz_sc00277.1.g00220.1.am.mk, Zpz_sc00278.1.g00390.1.sm.mkhc, Zpz_sc00279.1.g00210.1.sm.mkhc, Zpz_sc00284.1.g00030.1.am.mk, Zpz_sc00296.1.g00090.1.am.mk, Zpz_sc00297.1.g00070.1.am.mk,
Zpz_sc00302.1.g00040.1.am.mk, Zpz_sc00302.1.g00240.1.am.mk, Zpz_sc00306.1.g00410.1.es.mkhc, Zpz_sc00308.1.g00080.1.sm.mkhc, Zpz_sc00309.1.g00020.1.am.mk, Zpz_sc00309.1.g00250.1.am.mk, Zpz_sc00309.1.g00420.1.es.mkhc, Zpz_sc00313.1.g00210.1.sm.mk, Zpz_sc00314.1.g00030.1.am.mk, Zpz_sc00317.1.g00040.1.am.mk, Zpz_sc00319.1.g00050.1.sm.mk, Zpz_sc00321.1.g00030.1.am.mk, Zpz_sc00322.1.g00060.1.sm.mk, Zpz_sc00326.1.g00120.1.am.mk, Zpz_sc00331.1.g00050.1.am.mk, Zpz_sc00337.1.g00320.1.sm.mk, Zpz_sc00339.1.g00120.1.sm.mkhc, Zpz_sc00342.1.g00030.1.sm.mk, Zpz_sc00346.1.g00260.1.sm.mk, Zpz_sc00350.1.g00010.1.am.mk, Zpz_sc00351.1.g00050.1.sm.mk, Zpz_sc00352.1.g00160.1.sm.mk, Zpz_sc00354.1.g00130.1.am.mk, Zpz_sc00355.1.g00340.1.am.mkhc, Zpz_sc00365.1.g00060.1.am.mk,
Zpz_sc00369.1.g00170.1.es.mkhc, Zpz_sc00370.1.g00070.1.am.mk, Zpz_sc00370.1.g00360.1.sm.mk, Zpz_sc00372.1.g00170.1.sm.mkhc, Zpz_sc00372.1.g00200.1.sm.mk, Zpz_sc00372.1.g00230.1.am.mk, Zpz_sc00372.1.g00310.1.am.mkhc, Zpz_sc00373.1.g00150.1.am.mk, Zpz_sc00373.1.g00280.1.sm.mk, Zpz_sc00374.1.g00070.1.am.mk, Zpz_sc00375.1.g00300.1.am.mk, Zpz_sc00378.1.g00210.1.am.mk, Zpz_sc00378.1.g00220.1.am.mk, Zpz_sc00382.1.g00230.1.am.mk, Zpz_sc00385.1.g00380.1.am.mk, Zpz_sc00387.1.g00110.1.sm.mk, Zpz_sc00388.1.g00220.1.sm.mk, Zpz_sc00390.1.g00210.1.am.mk, Zpz_sc00393.1.g00300.1.am.mk, Zpz_sc00393.1.g00330.1.am.mkhc, Zpz_sc00394.1.g00130.1.sm.mkhc, Zpz_sc00395.1.g00200.1.sm.mk, Zpz_sc00399.1.g00100.1.am.mk, Zpz_sc00401.1.g00060.1.am.mk, Zpz_sc00403.1.g00370.1.am.mk,
Zpz_sc00408.1.g00070.1.am.mk, Zpz_sc00410.1.g00060.1.am.mk, Zpz_sc00410.1.g00110.1.am.mk, Zpz_sc00412.1.g00390.1.sm.mkhc, Zpz_sc00414.1.g00180.1.sm.mkhc, Zpz_sc00414.1.g00190.1.sm.mk, Zpz_sc00422.1.g00270.1.es.mkhc, Zpz_sc00429.1.g00230.1.am.mk, Zpz_sc00429.1.g00310.1.sm.mk, Zpz_sc00432.1.g00030.1.am.mk, Zpz_sc00432.1.g00080.1.sm.mk, Zpz_sc00438.1.g00110.1.sm.mk, Zpz_sc00438.1.g00150.1.sm.mkhc, Zpz_sc00439.1.g00060.1.am.mk, Zpz_sc00440.1.g00170.1.am.mk, Zpz_sc00441.1.g00160.1.sm.mkhc, Zpz_sc00444.1.g00060.1.am.mk, Zpz_sc00444.1.g00240.1.sm.mk, Zpz_sc00445.1.g00080.1.sm.mkhc, Zpz_sc00452.1.g00100.1.am.mk, Zpz_sc00452.1.g00110.1.am.mk, Zpz_sc00452.1.g00120.1.sm.mk, Zpz_sc00452.1.g00320.1.am.mk, Zpz_sc00452.1.g00330.1.sm.mk, Zpz_sc00458.1.g00060.1.am.mk,
Zpz_sc00461.1.g00050.1.sm.mk, Zpz_sc00462.1.g00080.1.sm.mk, Zpz_sc00465.1.g00050.1.am.mk, Zpz_sc00468.1.g00130.1.am.mkhc, Zpz_sc00471.1.g00320.1.sm.mk, Zpz_sc00471.1.g00360.1.am.mk, Zpz_sc00478.1.g00050.1.am.mkhc, Zpz_sc00479.1.g00030.1.am.mk, Zpz_sc00480.1.g00120.1.am.mk, Zpz_sc00484.1.g00230.1.am.mk, Zpz_sc00486.1.g00230.1.am.mkhc, Zpz_sc00500.1.g00050.1.am.mk, Zpz_sc00501.1.g00070.1.am.mk, Zpz_sc00505.1.g00120.1.am.mk, Zpz_sc00505.1.g00160.1.am.mk, Zpz_sc00509.1.g00100.1.am.mk, Zpz_sc00510.1.g00050.1.am.mk, Zpz_sc00512.1.g00060.1.am.mk, Zpz_sc00517.1.g00270.1.am.mkhc, Zpz_sc00518.1.g00060.1.sm.mkhc, Zpz_sc00518.1.g00280.1.sm.mkhc, Zpz_sc00521.1.g00090.1.sm.mk, Zpz_sc00522.1.g00010.1.am.mk, Zpz_sc00522.1.g00120.1.sm.mkhc, Zpz_sc00522.1.g00130.1.am.mk,
Zpz_sc00522.1.g00340.1.sm.mk, Zpz_sc00530.1.g00270.1.am.mkhc, Zpz_sc00531.1.g00120.1.am.mk, Zpz_sc00532.1.g00160.1.sm.mkhc, Zpz_sc00532.1.g00200.1.sm.mkhc, Zpz_sc00533.1.g00230.1.sm.mk, Zpz_sc00533.1.g00320.1.am.mk, Zpz_sc00535.1.g00010.1.am.mk, Zpz_sc00535.1.g00280.1.am.mk, Zpz_sc00539.1.g00260.1.sm.mk, Zpz_sc00549.1.g00170.1.am.mk, Zpz_sc00550.1.g00270.1.am.mk, Zpz_sc00551.1.g00150.1.sm.mk, Zpz_sc00553.1.g00360.1.sm.mk, Zpz_sc00555.1.g00080.1.sm.mk, Zpz_sc00557.1.g00100.1.am.mk, Zpz_sc00559.1.g00040.1.am.mk, Zpz_sc00560.1.g00090.1.sm.mk, Zpz_sc00560.1.g00210.1.am.mk, Zpz_sc00573.1.g00020.1.sm.mk, Zpz_sc00576.1.g00010.1.am.mk, Zpz_sc00578.1.g00180.1.am.mkhc, Zpz_sc00584.1.g00100.1.sm.mk, Zpz_sc00584.1.g00150.1.sm.mk, Zpz_sc00585.1.g00180.1.am.mk,
Zpz_sc00585.1.g00310.1.am.mk, Zpz_sc00585.1.g00320.1.am.mk, Zpz_sc00586.1.g00130.1.am.mk, Zpz_sc00586.1.g00140.1.es.mkhc, Zpz_sc00587.1.g00080.1.am.mk, Zpz_sc00588.1.g00370.1.sm.mkhc, Zpz_sc00589.1.g00170.1.sm.mk, Zpz_sc00590.1.g00060.1.am.mk, Zpz_sc00592.1.g00030.1.am.mk, Zpz_sc00593.1.g00080.1.am.mk, Zpz_sc00597.1.g00110.1.am.mk, Zpz_sc00598.1.g00300.1.sm.mk, Zpz_sc00599.1.g00010.1.am.mk, Zpz_sc00605.1.g00040.1.sm.mk, Zpz_sc00615.1.g00120.1.am.mkhc, Zpz_sc00620.1.g00020.1.am.mk, Zpz_sc00622.1.g00250.1.am.mk, Zpz_sc00627.1.g00420.1.sm.mk, Zpz_sc00628.1.g00360.1.sm.mk, Zpz_sc00628.1.g00410.1.am.mk, Zpz_sc00628.1.g00420.1.am.mk, Zpz_sc00629.1.g00160.1.am.mkhc, Zpz_sc00630.1.g00030.1.am.mk, Zpz_sc00630.1.g00090.1.am.mkhc, Zpz_sc00631.1.g00300.1.sm.mkhc,
Zpz_sc00632.1.g00160.1.am.mk, Zpz_sc00633.1.g00010.1.am.mk, Zpz_sc00635.1.g00120.1.sm.mk, Zpz_sc00636.1.g00330.1.am.mk, Zpz_sc00644.1.g00140.1.sm.mk, Zpz_sc00644.1.g00160.1.sm.mk, Zpz_sc00644.1.g00170.1.sm.mk, Zpz_sc00644.1.g00180.1.am.mk, Zpz_sc00645.1.g00260.1.sm.mk, Zpz_sc00646.1.g00110.1.sm.mk, Zpz_sc00649.1.g00080.1.sm.mk, Zpz_sc00650.1.g00170.1.sm.mkhc, Zpz_sc00650.1.g00260.1.sm.mkhc, Zpz_sc00651.1.g00180.1.am.mk, Zpz_sc00654.1.g00180.1.sm.mk, Zpz_sc00656.1.g00080.1.sm.mk, Zpz_sc00657.1.g00360.1.sm.mk, Zpz_sc00659.1.g00140.1.am.mkhc, Zpz_sc00663.1.g00040.1.sm.mkhc, Zpz_sc00667.1.g00030.1.am.mk, Zpz_sc00667.1.g00100.1.am.mk, Zpz_sc00676.1.g00100.1.am.mk, Zpz_sc00686.1.g00010.1.am.mk, Zpz_sc00690.1.g00250.1.am.mk, Zpz_sc00697.1.g00200.1.am.mk,
Zpz_sc00701.1.g00010.1.am.mk, Zpz_sc00704.1.g00110.1.am.mk, Zpz_sc00717.1.g00310.1.am.mk, Zpz_sc00722.1.g00080.1.sm.mk, Zpz_sc00724.1.g00020.1.sm.mk, Zpz_sc00724.1.g00030.1.am.mk, Zpz_sc00729.1.g00050.1.am.mk, Zpz_sc00744.1.g00020.1.sm.mkhc, Zpz_sc00745.1.g00120.1.am.mk, Zpz_sc00745.1.g00130.1.am.mk, Zpz_sc00745.1.g00210.1.am.mk, Zpz_sc00749.1.g00060.1.am.mk, Zpz_sc00749.1.g00070.1.am.mk, Zpz_sc00755.1.g00120.1.am.mk, Zpz_sc00758.1.g00010.1.am.mk, Zpz_sc00763.1.g00120.1.am.mk, Zpz_sc00763.1.g00200.1.sm.mk, Zpz_sc00764.1.g00180.1.es.mkhc, Zpz_sc00765.1.g00170.1.sm.mkhc, Zpz_sc00769.1.g00110.1.am.mk, Zpz_sc00776.1.g00010.1.sm.mk, Zpz_sc00783.1.g00200.1.sm.mk, Zpz_sc00783.1.g00250.1.am.mk, Zpz_sc00785.1.g00220.1.am.mk, Zpz_sc00791.1.g00070.1.sm.mkhc,
Zpz_sc00791.1.g00130.1.sm.mk, Zpz_sc00791.1.g00160.1.sm.mk, Zpz_sc00793.1.g00280.1.sm.mkhc, Zpz_sc00794.1.g00030.1.sm.mkhc, Zpz_sc00795.1.g00040.1.am.mk, Zpz_sc00808.1.g00110.1.sm.mk, Zpz_sc00809.1.g00050.1.sm.mkhc, Zpz_sc00812.1.g00130.1.am.mk, Zpz_sc00816.1.g00230.1.sm.mkhc, Zpz_sc00818.1.g00160.1.am.mk, Zpz_sc00818.1.g00230.1.am.mk, Zpz_sc00818.1.g00250.1.sm.mkhc, Zpz_sc00819.1.g00100.1.es.mkhc, Zpz_sc00823.1.g00020.1.am.mk, Zpz_sc00823.1.g00060.1.am.mk, Zpz_sc00831.1.g00050.1.am.mk, Zpz_sc00832.1.g00120.1.am.mk, Zpz_sc00841.1.g00160.1.sm.mkhc, Zpz_sc00843.1.g00130.1.am.mk, Zpz_sc00843.1.g00300.1.am.mk, Zpz_sc00845.1.g00200.1.am.mk, Zpz_sc00845.1.g00240.1.sm.mkhc, Zpz_sc00855.1.g00110.1.sm.mkhc, Zpz_sc00855.1.g00150.1.sm.mk, Zpz_sc00855.1.g00220.1.am.mkhc,
Zpz_sc00859.1.g00230.1.sm.mk, Zpz_sc00862.1.g00040.1.am.mk, Zpz_sc00866.1.g00040.1.am.mk, Zpz_sc00874.1.g00110.1.sm.mk, Zpz_sc00875.1.g00100.1.am.mk, Zpz_sc00878.1.g00180.1.am.mk, Zpz_sc00879.1.g00010.1.am.mk, Zpz_sc00888.1.g00180.1.sm.mk, Zpz_sc00889.1.g00340.1.am.mk, Zpz_sc00893.1.g00230.1.am.mk, Zpz_sc00903.1.g00020.1.sm.mk, Zpz_sc00905.1.g00130.1.am.mk, Zpz_sc00906.1.g00050.1.sm.mkhc, Zpz_sc00906.1.g00060.1.am.mk, Zpz_sc00907.1.g00180.1.am.mk, Zpz_sc00907.1.g00200.1.sm.mk, Zpz_sc00912.1.g00180.1.sm.mk, Zpz_sc00916.1.g00170.1.sm.mk, Zpz_sc00917.1.g00100.1.am.mk, Zpz_sc00918.1.g00010.1.am.mk, Zpz_sc00918.1.g00020.1.am.mkhc, Zpz_sc00919.1.g00100.1.am.mk, Zpz_sc00919.1.g00110.1.am.mk, Zpz_sc00923.1.g00230.1.sm.mk, Zpz_sc00927.1.g00240.1.sm.mkhc,
Zpz_sc00928.1.g00220.1.am.mk, Zpz_sc00929.1.g00040.1.sm.mk, Zpz_sc00937.1.g00050.1.sm.mk, Zpz_sc00938.1.g00090.1.am.mk, Zpz_sc00938.1.g00200.1.am.mkhc, Zpz_sc00940.1.g00140.1.am.mkhc, Zpz_sc00942.1.g00140.1.am.mk, Zpz_sc00944.1.g00180.1.am.mkhc, Zpz_sc00954.1.g00150.1.sm.mkhc, Zpz_sc00955.1.g00180.1.am.mk, Zpz_sc00955.1.g00240.1.sm.mk, Zpz_sc00957.1.g00110.1.sm.mkhc, Zpz_sc00958.1.g00060.1.am.mk, Zpz_sc00964.1.g00120.1.am.mk, Zpz_sc00967.1.g00020.1.am.mk, Zpz_sc00967.1.g00040.1.am.mk, Zpz_sc00969.1.g00070.1.am.mk, Zpz_sc00975.1.g00100.1.sm.mk, Zpz_sc00986.1.g00120.1.am.mk, Zpz_sc00986.1.g00220.1.am.mk, Zpz_sc00991.1.g00030.1.am.mk, Zpz_sc00995.1.g00080.1.am.mk, Zpz_sc00998.1.g00070.1.am.mk, Zpz_sc01001.1.g00030.1.sm.mkhc, Zpz_sc01003.1.g00140.1.sm.mkhc,
Zpz_sc01007.1.g00010.1.am.mk, Zpz_sc01008.1.g00250.1.sm.mk, Zpz_sc01013.1.g00150.1.am.mk, Zpz_sc01022.1.g00040.1.am.mkhc, Zpz_sc01025.1.g00090.1.am.mk, Zpz_sc01026.1.g00030.1.am.mk, Zpz_sc01033.1.g00120.1.sm.mk, Zpz_sc01034.1.g00150.1.sm.mkhc, Zpz_sc01036.1.g00080.1.sm.mk, Zpz_sc01043.1.g00120.1.sm.mkhc, Zpz_sc01047.1.g00020.1.sm.mk, Zpz_sc01053.1.g00010.1.am.mk, Zpz_sc01054.1.g00010.1.am.mk, Zpz_sc01057.1.g00100.1.am.mk, Zpz_sc01063.1.g00060.1.sm.mk, Zpz_sc01064.1.g00100.1.sm.mkhc, Zpz_sc01064.1.g00160.1.am.mk, Zpz_sc01067.1.g00150.1.am.mk, Zpz_sc01070.1.g00100.1.sm.mkhc, Zpz_sc01072.1.g00240.1.am.mk, Zpz_sc01075.1.g00070.1.am.mkhc, Zpz_sc01076.1.g00110.1.sm.mkhc, Zpz_sc01081.1.g00030.1.am.mk, Zpz_sc01093.1.g00020.1.am.mk, Zpz_sc01097.1.g00030.1.sm.mk

Regulon: Zpz_sc03106.1.g00020.1.sm.mkhc targets
